AGORA2 Enterorhabdus mucosicola DSM 19490: Purine catabolism
Organism: Enterorhabdus mucosicola DSM 19490
7 reactions and 3 genes.

1. 5aizc decarboxylase, EC 4.1.1.21
   5-amino-1-(5-phospho-D-ribosyl)imidazole-4-carboxylate + H+ => 5-amino-1-(5-phospho-D-ribosyl)imidazole + CO2  (cytosol)
   Genes: (G503_RS0100050 and unknown gene) or G503_RS0100050

2. Purine-Nucleoside Phosphorylase (Deoxyadenosine), EC 2.4.2.1
   2-deoxyadenosine + phosphate <=> 2-Deoxy-D-ribose 1-phosphate + Adenine  (cytosol)
   Genes: G503_RS0101905

3. Purine-Nucleoside Phosphorylase (Deoxyguanosine), EC 2.4.2.1, 2.4.2.4
   Deoxyguanosine + phosphate <=> 2-Deoxy-D-ribose 1-phosphate + Guanine  (cytosol)
   Genes: G503_RS0101905

4. Purine-Nucleoside Phosphorylase (Deoxyinosine), EC 2.4.2.1, 2.4.2.4
   Deoxyinosine + phosphate <=> 2-Deoxy-D-ribose 1-phosphate + Hypoxanthine  (cytosol)
   Genes: G503_RS0101905

5. Purine-Nucleoside Phosphorylase (Inosine), EC 2.4.2.1, 2.4.2.15
   Inosine + phosphate <=> Hypoxanthine + alpha-D-Ribose 1-phosphate  (cytosol)
   Genes: G503_RS0101905

6. Purine-Nucleoside Phosphorylase (Guanosine), EC 2.4.2.1, 2.4.2.15
   Guanosine + phosphate <=> Guanine + alpha-D-Ribose 1-phosphate  (cytosol)
   Genes: G503_RS0101905

7. Xanthine phosphoribosyltransferase, reversible, EC 2.4.2.22, 2.4.2.8
   Diphosphate + Xanthosine 5-phosphate <=> 5-Phospho-alpha-D-ribose 1-diphosphate + Xanthine  (cytosol)
   Genes: G503_RS0106490